Lysine metabolism in Pasteurella multocida ATCC 43137
Subsystem of EMBL GEMs Pasteurella multocida ATCC 43137, a genome-scale metabolic model of Pasteurella multocida ATCC 43137. It holds 6 reactions and 3 genes.
The model file names no subsystems; reactions are grouped by the subsystem or pathway that their identifiers have in BiGG, VMH, KEGG or MetaCyc, so a group may be only a fragment of its pathway.

1. Lysine oxygenase, EC 1.13.12.2
   L-Lysine + O2 -> CO2 + H+ + H2O + 5-Aminopentanamide  (cytosol)

2. APENTAMAH, EC 3.5.1.30
   H2O + 5-Aminopentanamide -> 5-Aminopentanoate + Ammonia  (cytosol)

3. 5-aminopentanoate:2-oxoglutarate aminotransferase, EC 2.6.1.48
   2-Oxoglutarate + 5-Aminopentanoate <-> L-Glutamate + 5-Oxopentanoate  (cytosol)

4. Glutarate-semialdehyde:NAD+ oxidoreductase, EC 1.2.1.20
   H2O + NAD+ + 5-Oxopentanoate -> 2 H+ + NADH + Glutarate  (cytosol)
   Genes: cspE [WP_005716039_1] or WP_015702570.1

5. Glutaryl-CoA synthetase, EC 6.2.1.6
   ATP + CoA + Glutarate -> ADP + Phosphate + Glutaryl-CoA  (cytosol)
   Genes: WP_005721145.1

6. Glutaryl-CoA dehydrogenase (citosol), EC 1.3.99.7
   FAD + H+ + Glutaryl-CoA -> Crotonoyl-CoA + CO2 + FADH2  (cytosol)